alpha-Linolenic acid metabolism in Haemophilus parahaemolyticus (metagenomic species pangenome msp_1801)
Subsystem of Gut microbiome atlas model msp_1801, a genome-scale metabolic model of Haemophilus parahaemolyticus (metagenomic species pangenome msp_1801). It holds 6 reactions.
The model file names no subsystems; reactions are grouped by the subsystem or pathway that their identifiers have in BiGG, VMH, KEGG or MetaCyc, so a group may be only a fragment of its pathway.

reaction | equation | compartment | EC | gene rule | PMID
rxn07679 | H2O + trans-2-Enoyl-OPC8-CoA -> 3-Hydroxy-OPC8-CoA | cytosol | 4.2.1.17, 4.2.1.74 | - | -
rxn07680 | NADH + H+ + 3-Oxo-OPC8-CoA -> NAD + 3-Hydroxy-OPC8-CoA | cytosol | 1.1.1.35, 1.1.1.211 | - | -
rxn07683 | H2O + trans-2-Enoyl-OPC6-CoA -> 3-Hydroxy-OPC6-CoA | cytosol | 4.2.1.17, 4.2.1.74 | - | -
rxn07684 | NADH + H+ + 3-Oxo-OPC6-CoA -> NAD + 3-Hydroxy-OPC6-CoA | cytosol | 1.1.1.35, 1.1.1.211 | - | -
rxn07687 | H2O + trans-2-Enoyl-OPC4-CoA -> 3-Hydroxy-OPC4-CoA | cytosol | 4.2.1.17, 4.2.1.74 | - | -
rxn07688 | NADH + H+ + 3-Oxo-OPC4-CoA -> NAD + 3-Hydroxy-OPC4-CoA | cytosol | 1.1.1.35, 1.1.1.211 | - | -